Ribosome - Bacteroides faecis
KEGG pathway bfe03010
Organism: Bacteroides faecis (Prokaryotes > Bacteria > Bacteroidota > Bacteroides)
Genes are placed on KEGG's reference pathway by orthology. The organism may not use every step.
Only part of this genome's gene assignments is listed here.
Class: Genetic Information Processing > Translation

Genes
  rplA (K6V30_02590): large subunit ribosomal protein L1 [K02863]
  rplJ (K6V30_02585): large subunit ribosomal protein L10 [K02864]
  rplK (K6V30_02595): large subunit ribosomal protein L11 [K02867]
  rplN (K6V30_02490): large subunit ribosomal protein L14 [K02874]
  rplO (K6V30_02445): large subunit ribosomal protein L15 [K02876]
  rplP (K6V30_02505): large subunit ribosomal protein L16 [K02878]
  rplQ (K6V30_02400): large subunit ribosomal protein L17 [K02879]
  rplR (K6V30_02460): large subunit ribosomal protein L18 [K02881]
  rplB (K6V30_02525): large subunit ribosomal protein L2 [K02886]
  rplT (K6V30_18550): large subunit ribosomal protein L20 [K02887]
  rplU (K6V30_10115): large subunit ribosomal protein L21 [K02888]
  rplV (K6V30_02515): large subunit ribosomal protein L22 [K02890]
  rplW (K6V30_02530): large subunit ribosomal protein L23 [K02892]
  rplX (K6V30_02485): large subunit ribosomal protein L24 [K02895]
  K6V30_11465: 50S ribosomal protein L25/general stress protein Ctc [K02897]
  rpmA (K6V30_10110): large subunit ribosomal protein L27 [K02899]
  rpmB (K6V30_16020): large subunit ribosomal protein L28 [K02902]
  rpmC (K6V30_02500): large subunit ribosomal protein L29 [K02904]
  rplC (K6V30_02540): large subunit ribosomal protein L3 [K02906]
  rpmD (K6V30_02450): large subunit ribosomal protein L30 [K02907]
  rpmF (K6V30_07610): large subunit ribosomal protein L32 [K02911]
  rpmG (K6V30_16025): large subunit ribosomal protein L33 [K02913]
  rpmH (K6V30_06925): large subunit ribosomal protein L34 [K02914]
  rpmI (K6V30_18555): large subunit ribosomal protein L35 [K02916]
  ykgO (K6V30_02425): large subunit ribosomal protein L36 [K02919]
  rplD (K6V30_02535): large subunit ribosomal protein L4 [K02926]
  rplE (K6V30_02480): large subunit ribosomal protein L5 [K02931]
  rplL (K6V30_02580): large subunit ribosomal protein L7/L12 [K02935]
  rplI (K6V30_00530): large subunit ribosomal protein L9 [K02939]
  rpsA (K6V30_10265): small subunit ribosomal protein S1 [K02945]
  rpsK (K6V30_02415): small subunit ribosomal protein S11 [K02948]
  rpsL (K6V30_02560): small subunit ribosomal protein S12 [K02950]
  rpsM (K6V30_02420): small subunit ribosomal protein S13 [K02952]
  rpsN (K6V30_02475): small subunit ribosomal protein S14 [K02954]
  rpsO (K6V30_02880): small subunit ribosomal protein S15 [K02956]
  rpsQ (K6V30_02495): small subunit ribosomal protein S17 [K02961]
  rpsR (K6V30_00535): small subunit ribosomal protein S18 [K02963]
  rpsS (K6V30_02520): small subunit ribosomal protein S19 [K02965]
  rpsB (K6V30_07840): small subunit ribosomal protein S2 [K02967]
  rpsU (K6V30_02650): small subunit ribosomal protein S21 [K02970]
  rpsC (K6V30_02510): small subunit ribosomal protein S3 [K02982]
  rpsD (K6V30_02410): small subunit ribosomal protein S4 [K02986]
  rpsE (K6V30_02455): small subunit ribosomal protein S5 [K02988]
  rpsF (K6V30_00540): small subunit ribosomal protein S6 [K02990]
  rpsG (K6V30_02555): small subunit ribosomal protein S7 [K02992]
  rpsH (K6V30_02470): small subunit ribosomal protein S8 [K02994]
  rpsI (K6V30_07835): small subunit ribosomal protein S9 [K02996]
